Ubiquinone biosynthesis in Ferrovibrio terrae K5

Genome GCF_007197755.1 (Alphaproteobacteria); 7 of 9 orthologous groups present.

- UbiA, 4-hydroxybenzoate polyprenyltransferase (COG0382; EC 2.5.1.39): FNB15_RS10675 (WP_221932630.1, 295 aa), FNB15_RS12140 (WP_144068954.1, 308 aa)
- UbiD, 3-polyprenyl-4-hydroxybenzoate decarboxylase catalytic subunit (COG0043; EC 4.1.1.98): FNB15_RS12120 (WP_144068950.1, 505 aa)
- UbiX, 3-polyprenyl-4-hydroxybenzoate decarboxylase partner subunit (COG0163; EC 2.5.1.129): FNB15_RS02065 (WP_144067118.1, 238 aa)
- UbiH, 2-polyprenyl-6-methoxyphenol hydroxylase (COG0654; EC 1.14.13.240): FNB15_RS01470 (WP_144067008.1, 390 aa), FNB15_RS01690 (WP_144067048.1, 420 aa), FNB15_RS06785 (WP_144067977.1, 417 aa), FNB15_RS10010 (WP_144068563.1, 403 aa), FNB15_RS10165 (WP_144068592.1, 403 aa), FNB15_RS12285 (WP_144068981.1, 779 aa), FNB15_RS12405 (WP_144069004.1, 394 aa), FNB15_RS15520 (WP_144069582.1, 413 aa), FNB15_RS19370 (WP_144258298.1, 531 aa)
- AarF, Probable protein kinase of UbiI (COG0661): FNB15_RS04490 (WP_144067558.1, 520 aa), FNB15_RS20860 (WP_144258558.1, 447 aa)
- UbiG, 2-polyprenyl-6-hydroxyphenol methylase (COG2227; EC 2.1.1.222): FNB15_RS01525 (WP_144067017.1, 259 aa), FNB15_RS02080 (WP_144067121.1, 197 aa), FNB15_RS02890 (WP_144067266.1, 407 aa), FNB15_RS03060 (WP_144067299.1, 211 aa), FNB15_RS03220 (WP_185973696.1, 320 aa), FNB15_RS04495 (WP_185973711.1, 248 aa), FNB15_RS08695 (WP_185973784.1, 312 aa), FNB15_RS11295 (WP_144068795.1, 267 aa), FNB15_RS11380 (WP_144068812.1, 247 aa)
- COQ7, Demethoxyubiquinone hydroxylase (COG2941; EC 1.14.99.60): FNB15_RS11925 (WP_144068913.1, 185 aa)
Not found in this genome: UbiC (COG3161), COQ4 (COG5031)
